One subsystem of EMBL GEMs Noviherbaspirillum denitrificans TSA40, a genome-scale metabolic model of Noviherbaspirillum denitrificans TSA40: 3 reactions and 6 genes.
The model file names no subsystems; reactions are grouped by the subsystem or pathway that their identifiers have in BiGG, VMH, KEGG or MetaCyc, so a group may be only a fragment of its pathway.

- Crotonoyl-CoA + H+ + NADH => Butanoyl-CoA + NAD+ in the cytosol. Acyl-CoA dehydrogenase (butanoyl-CoA) (EC 1.3.99.2), encoded by WP_088706857.1 or WP_088707813.1.
- H+ + Trans-Hex-2-enoyl-CoA + NADH => Hexanoyl-CoA (n-C6:0CoA) + NAD+ in the cytosol. Acyl-CoA dehydrogenase (hexanoyl-CoA) (EC 1.3.1.44), encoded by WP_088706857.1 or WP_088707813.1.
- ATP + CoA + Tetradecanoate (n-C14:0) => AMP + Diphosphate + Tetradecanoyl-CoA (n-C14:0CoA) in the cytosol. Fatty acid  CoA ligase  tetradecanoate, encoded by WP_088706187.1 or WP_088707258.1 or WP_088708778.1 or WP_088709388.1.

Subsystem: Fatty Acid Degradation